A KEGG organism pathway
Organism: Streptomyces cathayae (Prokaryotes > Bacteria > Actinomycetota > Streptomyces)
The steps and any description are KEGG's general ones. This genome's genes are matched to them by orthology.
Only part of this genome's gene assignments is listed here.

## Genes
  eno (PYS65_08520): enolase 1/2/3 [K01689; EC 4.2.1.11]
  eno (PYS65_21485): enolase 1/2/3 [K01689; EC 4.2.1.11]
  rho (PYS65_11505): transcription termination factor Rho [K03628]
  rho (PYS65_31930): transcription termination factor Rho [K03628]
  dnaK (PYS65_05165): molecular chaperone DnaK [K04043]
  dnaK (PYS65_17095): molecular chaperone DnaK [K04043]
  groL (PYS65_14545): chaperonin GroEL [K04077; EC 5.6.1.7]
  groL (PYS65_20015): chaperonin GroEL [K04077; EC 5.6.1.7]
  ppk2 (PYS65_01695): polyphosphate kinase [K22468; EC 2.7.4.34]

Name of this pathway: RNA degradation - Streptomyces cathayae
KEGG pathway scay03018
Class: Genetic Information Processing > Folding, sorting and degradation

The correct processing, quality control and turnover of cellular RNA molecules are critical to many aspects in the expression of genetic information. In eukaryotes, two major pathways of mRNA decay exist and both pathways are initiated by poly(A) shortening of the mRNA. In the 5' to 3' pathway, this is followed by decapping which then permits the 5' to 3' exonucleolytic degradation of transcripts. In the 3' to 5' pathway, the exosome, a large multisubunit complex, plays a key role. The exosome exists in archaeal cells, too. In bacteria, endoribonuclease E, a key enzyme involved in RNA decay and processing, organizes a protein complex called degradosome. RNase E or R interacts with the phosphate-dependent exoribonuclease polynucleotide phosphorylase, DEAD-box helicases, and additional factors in the RNA-degrading complex.
